# Cysteine and methionine metabolism - Paracoccus methylovorus
KEGG pathway pmeh00270
Organism: Paracoccus methylovorus (Prokaryotes > Bacteria > Alphaproteobacteria > Paracoccus)
Genes are placed on KEGG's reference pathway by orthology. The organism may not use every step.
Class: Metabolism > Amino acid metabolism

Cysteine and methionine are sulfur-containing amino acids. Cysteine is synthesized from serine through different pathways in different organism groups. In bacteria and plants, cysteine is converted from serine (via acetylserine) by transfer of hydrogen sulfide. In animals, methionine-derived homocysteine is used as sulfur source and its condensation product with serine (cystathionine) is converted to cysteine. Cysteine is metabolized to pyruvate in multiple routes. Methionine is an essential amino acid, which animals cannot synthesize. In bacteria and plants, methionine is synthesized from aspartate. S-Adenosylmethionine (SAM), synthesized from methionine and ATP, is a methyl group donor in many important transfer reactions including DNA methylation for regulation of gene expression. SAM may also be used to regenerate methionine in the methionine salvage pathway.

## Methionine biosynthesis, aspartate => homoserine => methionine (module M00017, complete in this genome)
Step 1: L-Aspartate => 4-Phospho-L-aspartate. ATP + L-Aspartate <=> ADP + 4-Phospho-L-aspartate (R00480, EC 2.7.2.4). Catalysed by aspartate kinase: JWJ88_07820.
Step 2: 4-Phospho-L-aspartate => L-Aspartate 4-semialdehyde. L-Aspartate 4-semialdehyde + Orthophosphate + NADP+ <=> 4-Phospho-L-aspartate + NADPH + H+ (R02291, EC 1.2.1.11). Catalysed by aspartate-semialdehyde dehydrogenase: JWJ88_00180.
Step 3: L-Aspartate 4-semialdehyde <=> L-Homoserine. L-Homoserine + NAD+ <=> L-Aspartate 4-semialdehyde + NADH + H+ (R01773, EC 1.1.1.3). Catalysed by homoserine dehydrogenase: JWJ88_16830. Alternatively: L-Homoserine + NADP+ <=> L-Aspartate 4-semialdehyde + NADPH + H+ (R01775, EC 1.1.1.3). Catalysed by homoserine dehydrogenase: JWJ88_16830.
Step 4: L-Homoserine <=> O-Succinyl-L-homoserine. Succinyl-CoA + L-Homoserine <=> CoA + O-Succinyl-L-homoserine (R01777, EC 2.3.1.46). Catalysed by homoserine O-succinyltransferase/O-acetyltransferase: JWJ88_13740.
Step 5: O-Succinyl-L-homoserine => L-Cystathionine. O-Succinyl-L-homoserine + L-Cysteine <=> L-Cystathionine + Succinate (R03260, EC 2.5.1.48). Catalysed by cystathionine gamma-synthase: metB (JWJ88_11320).
Step 6: From the product of step 3: L-Homoserine => O-Phospho-L-homoserine. Reaction R01771. No gene is listed for this step.
Step 7: O-Phospho-L-homoserine => L-Cystathionine. Reaction R13363. No gene is listed for this step.
Step 8: L-Cystathionine => L-Homocysteine. L-Cystathionine + H2O <=> L-Homocysteine + Ammonia + Pyruvate (R01286, EC 4.4.1.13). Catalysed by cysteine-S-conjugate beta-lyase: JWJ88_02385.
Step 9: L-Homocysteine => L-Methionine. 5-Methyltetrahydrofolate + L-Homocysteine <=> Tetrahydrofolate + L-Methionine (R00946, EC 2.1.1.13). Catalysed by 5-methyltetrahydrofolate--homocysteine methyltransferase: JWJ88_12630, metH (JWJ88_03750), bmt (JWJ88_04780). Alternatively: 5-Methyltetrahydropteroyltri-L-glutamate + L-Homocysteine <=> Tetrahydropteroyltri-L-glutamate + L-Methionine (R04405, EC 2.1.1.14). Catalysed by 5-methyltetrahydropteroyltriglutamate--homocysteine methyltransferase: metE (JWJ88_12440).

## Cysteine biosynthesis, serine => cysteine (module M00021, complete in this genome)
Step 1: L-Serine <=> O-Acetyl-L-serine. L-Serine + Acetyl-CoA <=> O-Acetyl-L-serine + CoA (R00586, EC 2.3.1.30). Catalysed by serine O-acetyltransferase: cysE (JWJ88_13255), JWJ88_05980.
Step 2: O-Acetyl-L-serine + Hydrogen sulfide => L-Cysteine. O-Acetyl-L-serine + Hydrogen sulfide <=> L-Cysteine + Acetate (R00897, EC 2.5.1.47). Catalysed by cysteine synthase: JWJ88_03080.

## Methionine degradation (module M00035, partly present)
Step 1: L-Methionine => S-Adenosyl-L-methionine. Orthophosphate + Diphosphate + S-Adenosyl-L-methionine <=> ATP + L-Methionine + H2O (R00177, EC 2.5.1.6). Catalysed by S-adenosylmethionine synthetase: JWJ88_04055.
Step 2: S-Adenosyl-L-methionine => S-Adenosyl-L-homocysteine. S-Adenosyl-L-methionine + DNA cytosine <=> S-Adenosyl-L-homocysteine + 5-Methylcytosine in DNA (R04858, EC 2.1.1.37). Catalysed by DNA (cytosine-5)-methyltransferase 1: JWJ88_14660, dcm (JWJ88_14980), JWJ88_15020, JWJ88_15690.
Step 3: S-Adenosyl-L-homocysteine => L-Homocysteine. S-Adenosyl-L-homocysteine + H2O <=> Adenosine + L-Homocysteine (R00192, EC 3.13.2.1). Catalysed by adenosylhomocysteinase: JWJ88_00615.
Step 4: L-Serine + L-Homocysteine => L-Cystathionine. Reaction R01290. No gene is listed for this step.

## Further reactions
* 5'-Methylthioadenosine => 5-Methylthio-D-ribose. 5'-Methylthioadenosine + H2O <=> Adenine + 5-Methylthio-D-ribose (R01401, EC 3.2.2.9). Catalysed by adenosylhomocysteine nucleosidase: JWJ88_00170.
* 5'-Methylthioadenosine => S-Methyl-5-thio-D-ribose 1-phosphate. 5'-Methylthioadenosine + Orthophosphate <=> Adenine + S-Methyl-5-thio-D-ribose 1-phosphate (R01402, EC 2.4.2.28). Catalysed by purine-nucleoside/S-methyl-5'-thioadenosine phosphorylase / adenosine deaminase: pgeF (JWJ88_08255).
* S-Adenosyl-L-homocysteine => S-Ribosyl-L-homocysteine. S-Adenosyl-L-homocysteine + H2O <=> S-Ribosyl-L-homocysteine + Adenine (R00194, EC 3.2.2.9). Catalysed by adenosylhomocysteine nucleosidase: JWJ88_00170.
* Methanethiol => L-Methionine. O-Acetyl-L-homoserine + Methanethiol <=> L-Methionine + Acetate (R00651, EC 2.5.1.49). Catalysed by O-acetylhomoserine (thiol)-lyase: JWJ88_03760.
* L-Homoserine => O-Acetyl-L-homoserine. Acetyl-CoA + L-Homoserine <=> CoA + O-Acetyl-L-homoserine (R01776, EC 2.3.1.31). Catalysed by homoserine O-succinyltransferase/O-acetyltransferase: JWJ88_13740.
* O-Acetyl-L-homoserine => L-Homocysteine. O-Acetyl-L-homoserine + Hydrogen sulfide <=> L-Homocysteine + Acetate (R01287, EC 2.5.1.49). Catalysed by O-acetylhomoserine (thiol)-lyase: JWJ88_03760.
* O-Acetyl-L-homoserine => L-Homocysteine. O-Acetyl-L-homoserine + Thiosulfate + Thioredoxin + H+ <=> L-Homocysteine + Sulfite + Thioredoxin disulfide + Acetate (R02026). Catalysed by cystathionine gamma-synthase: metB; O-acetylhomoserine (thiol)-lyase: JWJ88_03760.
* O-Acetyl-L-homoserine => L-Cystathionine. O-Acetyl-L-homoserine + L-Cysteine <=> L-Cystathionine + Acetate (R03217, EC 2.5.1.48). Catalysed by cystathionine gamma-synthase: metB.
* O-Succinyl-L-homoserine => 2-Oxobutanoate. O-Succinyl-L-homoserine + H2O <=> 2-Oxobutanoate + Succinate + Ammonia (R00999, EC 2.5.1.48). Catalysed by cystathionine gamma-synthase: metB.
* 2-Oxobutanoate <=> (S)-2-Aminobutanoate. (S)-2-Aminobutanoate + 2-Oxoglutarate <=> 2-Oxobutanoate + L-Glutamate (R10991, EC 2.6.1.42). Catalysed by branched-chain amino acid aminotransferase: JWJ88_00930.
* (S)-2-Aminobutanoate => gamma-L-Glutamyl-L-2-aminobutyrate. ATP + L-Glutamate + (S)-2-Aminobutanoate <=> ADP + Orthophosphate + gamma-L-Glutamyl-L-2-aminobutyrate (R10993, EC 6.3.2.2). Catalysed by glutamate---cysteine ligase: JWJ88_13455.
* gamma-L-Glutamyl-L-2-aminobutyrate => Ophthalmate. ATP + gamma-L-Glutamyl-L-2-aminobutyrate + Glycine <=> ADP + Orthophosphate + Ophthalmate (R10994, EC 6.3.2.3). Catalysed by glutathione synthase: gshB (JWJ88_04820).
* O-Succinyl-L-homoserine => L-Homocysteine. O-Succinyl-L-homoserine + Hydrogen sulfide <=> L-Homocysteine + Succinate (R01288, EC 2.5.1.48, 2.5.1.-). Catalysed by cystathionine gamma-synthase: metB; O-succinylhomoserine sulfhydrylase: metZ (JWJ88_14215).
* L-Cysteine <=> Pyruvate. L-Cysteine + H2O <=> Hydrogen sulfide + Pyruvate + Ammonia (R00782, EC 4.4.1.13). Catalysed by cysteine-S-conjugate beta-lyase: JWJ88_02385.
* 3-Sulfino-L-alanine => 3-Sulfinylpyruvate. 3-Sulfino-L-alanine + 2-Oxoglutarate <=> 3-Sulfinylpyruvate + L-Glutamate (R02619, EC 2.6.1.1). Catalysed by aspartate aminotransferase: JWJ88_03435; aspartate aminotransferase: JWJ88_02290.
* Mercaptopyruvate => Pyruvate. Mercaptopyruvate + Thioredoxin <=> Hydrogen sulfide + Pyruvate + Thioredoxin disulfide (R03105, EC 2.8.1.2). Catalysed by thiosulfate/3-mercaptopyruvate sulfurtransferase: sseA (JWJ88_02295).
* L-Cysteine <=> Mercaptopyruvate. L-Cysteine + 2-Oxoglutarate <=> Mercaptopyruvate + Glutamate (R00896, EC 2.6.1.1). Catalysed by aspartate aminotransferase: JWJ88_03435; aspartate aminotransferase: JWJ88_02290.
* L-Cysteate <=> 3-Sulfopyruvate. L-Cysteate + 2-Oxoglutarate <=> 3-Sulfopyruvate + L-Glutamate (R02433, EC 2.6.1.1). Catalysed by aspartate aminotransferase: JWJ88_03435; aspartate aminotransferase: JWJ88_02290.
* L-Cystine => Thiocysteine. L-Cystine + H2O <=> Pyruvate + Ammonia + Thiocysteine (R02408, EC 4.4.1.13). Catalysed by cysteine-S-conjugate beta-lyase: JWJ88_02385.
* L-Serine => Dehydroalanine. L-Serine <=> Dehydroalanine + H2O (R00590, EC 4.3.1.17). Catalysed by L-serine dehydratase: JWJ88_17970.
* O-Phospho-L-serine <=> 3-Phosphonooxypyruvate. O-Phospho-L-serine + 2-Oxoglutarate <=> 3-Phosphonooxypyruvate + L-Glutamate (R04173, EC 2.6.1.52). Catalysed by phosphoserine aminotransferase: JWJ88_07255.
* 3-Phosphonooxypyruvate <=> 3-Phospho-D-glycerate. 3-Phospho-D-glycerate + NAD+ <=> 3-Phosphonooxypyruvate + NADH + H+ (R01513, EC 1.1.1.95). Catalysed by D-3-phosphoglycerate dehydrogenase / 2-oxoglutarate reductase: JWJ88_12780, JWJ88_07250, JWJ88_17515.
* O-Phospho-L-serine => L-Cysteine. O-Phospho-L-serine + Hydrogen sulfide <=> L-Cysteine + Orthophosphate (R07274, EC 2.5.1.47). Catalysed by cysteine synthase: JWJ88_03080.
* L-Methionine S-oxide => L-Methionine. L-Methionine + Thioredoxin disulfide + H2O <=> L-Methionine S-oxide + Thioredoxin (R02025, EC 1.8.4.14). Catalysed by L-methionine (R)-S-oxide reductase: JWJ88_00020.
* (2R)-3-Sulfolactate <=> 3-Sulfopyruvate. (2R)-3-Sulfolactate + NAD+ <=> 3-Sulfopyruvate + NADH + H+ (R07136, EC 1.1.1.37). Catalysed by malate dehydrogenase: mdh (JWJ88_01985).

## Modules complete in this genome
* Cysteine biosynthesis, serine => cysteine (M00021)
* Methionine biosynthesis, aspartate => homoserine => methionine (M00017)
